Organism: Mycobacterium intracellulare ATCC 13950. Proteins placed by automatic annotation (unreviewed entries).

Sub-pathway: 2-amino-4-hydroxy-6-hydroxymethyl-7,8-dihydropteridine diphosphate from 7,8-dihydroneopterin triphosphate
Step 3 of 4: dihydroneopterin aldolase (EC 4.1.2.25); 7,8-dihydroneopterin oxygenase (EC 1.13.11.81). Genes: OCU_04620 (H8IN95)
  7,8-dihydroneopterin = 6-hydroxymethyl-7,8-dihydropterin + glycolaldehyde [RHEA:10540]
  7,8-dihydroneopterin + O2 = 7,8-dihydroxanthopterin + glycolaldehyde + formate + H(+) [RHEA:45332]
Step 4 of 4: 2-amino-4-hydroxy-6-hydroxymethyldihydropteridine diphosphokinase (EC 2.7.6.3). Genes: OCU_04630 (H8IN96)
  6-hydroxymethyl-7,8-dihydropterin + ATP = (7,8-dihydropterin-6-yl)methyl diphosphate + AMP + H(+) [RHEA:11412]

Sub-pathway: 5,6,7,8-tetrahydrofolate from 7,8-dihydrofolate
Step 1 of 1: dihydrofolate reductase (EC 1.5.1.3). Genes: OCU_34810 (H8IW23)
  (6S)-5,6,7,8-tetrahydrofolate + NADP(+) = 7,8-dihydrofolate + NADPH + H(+) [RHEA:15009]

Not placed at a step:
Other members. Genes: OCU_12570 (H8IWJ3)

Pathway: tetrahydrofolate biosynthesis (cofactor biosynthesis) in Mycobacterium intracellulare ATCC 13950.
